Organism: Aureimonas pseudogalii. Proteins placed by automatic annotation (unreviewed entries).

Sub-pathway: (R)-lactate from methylglyoxal
Step 2 of 2: hydroxyacylglutathione hydrolase (EC 3.1.2.6). Genes: gloB (GGR04_000082, A0A7W6E7P2)
  an S-(2-hydroxyacyl)glutathione + H2O = a 2-hydroxy carboxylate + glutathione + H(+) [RHEA:21864]

Pathway: methylglyoxal degradation (secondary metabolite metabolism) in Aureimonas pseudogalii.
